Entner-Doudoroff pathway in Vibrio vulnificus CMCP6

Class: Carbohydrate metabolism. Proteins placed by automatic annotation (unreviewed entries).

Member: phosphogluconate dehydratase (EC 4.2.1.12). Genes: edd (VV1_1099, A0A3Q0L343)
  6-phospho-D-gluconate = 2-dehydro-3-deoxy-6-phospho-D-gluconate + H2O [RHEA:17277]
